Ubiquinone and other terpenoid-quinone biosynthesis in Aliivibrio sp.
Subsystem of Aliivibrio_sp__A17_bc61__testmultiplegenomes_RAST_fbamodel_SEED_model (TheMEMOLab/SalmonMicrobialGenomeAtlas_SMGA), a genome-scale metabolic model of Aliivibrio sp.. It holds 17 reactions and 18 genes.
The model file names no subsystems; reactions are grouped by the subsystem or pathway that their identifiers have in BiGG, VMH, KEGG or MetaCyc, so a group may be only a fragment of its pathway.

1. L-Tyrosine:2-oxoglutarate aminotransferase (rxn00527_c0), EC 2.6.1.1, 2.6.1.5, 2.6.1.57
   2-Oxoglutarate + L-Tyrosine ⇌ L-Glutamate + p-hydroxyphenylpyruvate  (cytosol_0)
   Genes: (Aliivibrio_sp._A17_bc61__testmultiplegenomes.RAST.CDS.1221 or Aliivibrio_sp._A17_bc61__testmultiplegenomes.RAST.CDS.3183) or Aliivibrio_sp._A17_bc61__testmultiplegenomes.RAST.CDS.699

2. chorismate pyruvate-lyase (4-hydroxybenzoate-forming) (rxn00966_c0), EC 4.1.3.40
   Chorismate → Pyruvate + 4-Hydroxybenzoate  (cytosol_0)
   Genes: Aliivibrio_sp._A17_bc61__testmultiplegenomes.RAST.CDS.2196

3. solanesyl-diphosphate:4-hydroxybenzoate nonaprenyltransferase (rxn05034_c0), EC 2.5.1.39
   4-Hydroxybenzoate + Solanesyl diphosphate → PPi + H+ + Nonaprenyl-4-hydroxybenzoate  (cytosol_0)
   Genes: Aliivibrio_sp._A17_bc61__testmultiplegenomes.RAST.CDS.2195

4. all trans octaprenyl diphosphate 4 hydroxybenzoate 3 octaprenyltransferase (rxn03893_c0), EC 2.5.1.-, 2.5.1.39
   4-Hydroxybenzoate + Farnesylfarnesylgeraniol → PPi + H+ + 3-Octaprenyl-4-hydroxybenzoate  (cytosol_0)
   Genes: Aliivibrio_sp._A17_bc61__testmultiplegenomes.RAST.CDS.2195

5. 3 octaprenyl 4 hydroxybenzoate carboxy lyase (rxn03393_c0), EC 4.1.1.-
   H+ + 3-Octaprenyl-4-hydroxybenzoate → CO2 + 2-Octaprenylphenol  (cytosol_0)
   Genes: Aliivibrio_sp._A17_bc61__testmultiplegenomes.RAST.CDS.2385

6. rxn03394 (rxn03394_c0), EC 1.14.13.-
   NADPH + O2 + H+ + 2-Octaprenylphenol → H2O + NADP + 2-Octaprenyl-6-hydroxyphenol  (cytosol_0)
   Genes: Aliivibrio_sp._A17_bc61__testmultiplegenomes.RAST.CDS.1852

7. S adenosyl L methionine 3 all trans octaprenylbenzene 1 2 diol 2 O methyltransferase (rxn03395_c0), EC 2.1.1.222
   S-Adenosyl-L-methionine + 2-Octaprenyl-6-hydroxyphenol ⇌ S-Adenosyl-homocysteine + H+ + 2-Octaprenyl-6-methoxyphenol  (cytosol_0)
   Genes: Aliivibrio_sp._A17_bc61__testmultiplegenomes.RAST.CDS.893 or Aliivibrio_sp._A17_bc61__testmultiplegenomes.RAST.CDS.893

8. 3-demethylubiquinone-9 3-o-methyltransferase (rxn11946_c0), EC 2.1.1.64
   S-Adenosyl-L-methionine + 2-Octaprenyl-3-methyl-5-hydroxy-6-methoxy-1,4-benzoquinone ⇌ S-Adenosyl-homocysteine + H+ + Ubiquinone-8  (cytosol_0)
   Genes: Aliivibrio_sp._A17_bc61__testmultiplegenomes.RAST.CDS.893 or Aliivibrio_sp._A17_bc61__testmultiplegenomes.RAST.CDS.893

9. rxn03396 (rxn03396_c0), EC 1.14.13.-
   NADPH + O2 + 2-Octaprenyl-6-methoxyphenol → H2O + NADP + H+ + 2-Octaprenyl-6-methoxy-1,4-benzoquinone  (cytosol_0)
   Genes: Aliivibrio_sp._A17_bc61__testmultiplegenomes.RAST.CDS.1853

10. rxn03397_c0, EC 2.1.1.201
   S-Adenosyl-L-methionine + 2-Octaprenyl-6-methoxy-1,4-benzoquinone → S-Adenosyl-homocysteine + H+ + 2-Octaprenyl-3-methyl-6-methoxy-1,4-benzoquinone  (cytosol_0)
   Genes: Aliivibrio_sp._A17_bc61__testmultiplegenomes.RAST.CDS.2366

11. 2 Octaprenyl 3 methyl 6 methoxy 1 4 benzoquinone NADPH2 oxygen oxidoreductase (rxn04139_c0), EC 1.14.13.-
   NADPH + O2 + H+ + 2-Octaprenyl-3-methyl-6-methoxy-1,4-benzoquinone → H2O + NADP + 2-Octaprenyl-3-methyl-5-hydroxy-6-methoxy-1,4-benzoquinone  (cytosol_0)
   Genes: Aliivibrio_sp._A17_bc61__testmultiplegenomes.RAST.CDS.412 or Aliivibrio_sp._A17_bc61__testmultiplegenomes.RAST.CDS.413

12. Chorismate hydroxymutase (rxn01258_c0), EC 5.4.4.2, 5.4.99.6
   Chorismate ⇌ Isochorismate  (cytosol_0)
   Genes: Aliivibrio_sp._A17_bc61__testmultiplegenomes.RAST.CDS.1427 or Aliivibrio_sp._A17_bc61__testmultiplegenomes.RAST.CDS.1427

13. 2 succinyl 5 enolpyruvyl 6 hydroxy 3 cyclohexene 1 carboxylate synthase (rxn11702_c0), EC 2.2.1.9
   2-Oxoglutarate + H+ + Isochorismate → CO2 + 2-Succinyl-5-enolpyruvyl-6-hydroxy-3-cyclohexene-1-carboxylate  (cytosol_0)
   Genes: Aliivibrio_sp._A17_bc61__testmultiplegenomes.RAST.CDS.1426

14. 2-succinyl-6-hydroxy-2,4-cyclohexadiene-1-carboxylate synthase (rxn11703_c0), EC 4.2.99.20
   2-Succinyl-5-enolpyruvyl-6-hydroxy-3-cyclohexene-1-carboxylate → Pyruvate + SHCHC  (cytosol_0)
   Genes: Aliivibrio_sp._A17_bc61__testmultiplegenomes.RAST.CDS.1425

15. 1R 6R 6 hydroxy 2 succinylcyclohexa 2 4 diene 1 carboxylate hydrolyase 2 succinylbenzoate forming (rxn02832_c0), EC 4.2.1.113
   SHCHC → H2O + Succinylbenzoate  (cytosol_0)
   Genes: Aliivibrio_sp._A17_bc61__testmultiplegenomes.RAST.CDS.1423

16. O-Succinylbenzoate:CoA ligase (AMP-forming) (rxn02831_c0), EC 6.2.1.26
   ATP + CoA + Succinylbenzoate → PPi + AMP + H+ + Succinylbenzoyl-CoA  (cytosol_0)
   Genes: Aliivibrio_sp._A17_bc61__testmultiplegenomes.RAST.CDS.1422

17. 4 2 carboxyphenyl 4 oxobutanoyl CoA dehydratase cyclizing (rxn05024_c0), EC 4.1.3.36
   H+ + Succinylbenzoyl-CoA → H2O + 1,4-Dihydroxy-2-naphthoyl-CoA  (cytosol_0)
   Genes: Aliivibrio_sp._A17_bc61__testmultiplegenomes.RAST.CDS.1424

Genes: Aliivibrio_sp._A17_bc61__testmultiplegenomes.RAST.CDS.893, Aliivibrio_sp._A17_bc61__testmultiplegenomes.RAST.CDS.2195, Aliivibrio_sp._A17_bc61__testmultiplegenomes.RAST.CDS.2366, Aliivibrio_sp._A17_bc61__testmultiplegenomes.RAST.CDS.1425, Aliivibrio_sp._A17_bc61__testmultiplegenomes.RAST.CDS.1221, Aliivibrio_sp._A17_bc61__testmultiplegenomes.RAST.CDS.3183, Aliivibrio_sp._A17_bc61__testmultiplegenomes.RAST.CDS.699, Aliivibrio_sp._A17_bc61__testmultiplegenomes.RAST.CDS.2196, Aliivibrio_sp._A17_bc61__testmultiplegenomes.RAST.CDS.412, Aliivibrio_sp._A17_bc61__testmultiplegenomes.RAST.CDS.413, Aliivibrio_sp._A17_bc61__testmultiplegenomes.RAST.CDS.2385, Aliivibrio_sp._A17_bc61__testmultiplegenomes.RAST.CDS.1426, Aliivibrio_sp._A17_bc61__testmultiplegenomes.RAST.CDS.1424, Aliivibrio_sp._A17_bc61__testmultiplegenomes.RAST.CDS.1852, Aliivibrio_sp._A17_bc61__testmultiplegenomes.RAST.CDS.1422, Aliivibrio_sp._A17_bc61__testmultiplegenomes.RAST.CDS.1427, Aliivibrio_sp._A17_bc61__testmultiplegenomes.RAST.CDS.1423, Aliivibrio_sp._A17_bc61__testmultiplegenomes.RAST.CDS.1853